Organism: Fusarium duplospermum. Proteins placed by automatic annotation (unreviewed entries).

Other members. Genes: CEP54_003380 (A0A428QPF8)

Pathway: D-xylose degradation (carbohydrate metabolism) in Fusarium duplospermum.
